# CDK2
Organism: Homo sapiens
Modification: phosphorylation
Evidence: text mining, prediction, high-throughput screens or automatic expansion of pathway diagrams; not curated as such by hand; the effect may be indirect
Protein name: Cyclin-dependent kinase 2

Proteins and sites reported downstream:
- AAK1: Thr640 [KEA; PMID 17570479]
- ABLIM1: Ser431 [KEA; PMID 17570479]
- ABLIM2: Ser294 [KEA; PMID 17570479]
- ACLY: Thr447 [KEA; PMID 17570479]
- ADAM17: Thr735 [KEA; PMID 17570479]
- ADCY9: Ser610 [KEA; PMID 17570479]
- ADD1: Ser358 [KEA; PMID 17570479]
- ADD3: Ser681 [KEA; PMID 17570479]
- AFF1: Ser588 [KEA; PMID 17570479]
- AKAP1: Thr533 [KEA; PMID 17570479]
- ANAPC1: Ser202 [KEA; PMID 17570479]; Thr530 [KEA; PMID 17570479]; Ser731 [KEA; PMID 17570479]
- ANK2: Ser309 [KEA; PMID 17570479]
- AP2A1: Thr653 [KEA; PMID 17570479]
- API5: Ser464 [KEA; PMID 17570479]
- APP: Thr743 [Sparser; PMID 30881282]
- AR: Ser83 [RLIMS-P; PMID 29157894]
- ARHGAP12: Thr231 [KEA; PMID 17570479]
- ARID1A: Ser696 [KEA; PMID 17570479]; Ser772 [KEA; PMID 17570479]; Ser1755 [KEA; PMID 17570479]
- ARID4B: Thr936 [KEA; PMID 17570479]; Ser943 [KEA; PMID 17570479]
- ATM: Ser794 [Sparser; PMID 19151707]
- ATN1: Ser101 [KEA; PMID 17570479]
- ATRX: Ser34 [KEA; PMID 17570479]; Ser60 [Sparser; PMID 32494624]
- ATXN7: Ser840 [KEA; PMID 17570479]
- BAG6: Ser1117 [KEA; PMID 17570479]
- BAZ2A: Ser469 [KEA; PMID 17570479]
- BCL2: Ser70 [KEA; PMID 17570479]; Ser87 [KEA; PMID 17570479]
- BCL2L1: Ser72 [RLIMS-P; PMID 27226901]
- BCL2L11: Ser44 [KEA; PMID 17570479]; Ser58 [KEA; PMID 17570479]; Ser69 [KEA; PMID 17570479]; Ser73 [KEA; PMID 17570479]; Thr116 [KEA; PMID 17570479]
- BCL7C: Thr118 [KEA; PMID 17570479]
- BCL9: Thr315 [KEA; PMID 17570479]; Ser687 [KEA; PMID 17570479]
- BCLAF1: Ser148 [KEA; PMID 17570479]; Ser153 [KEA; PMID 17570479]; Ser531 [KEA; PMID 17570479]; Ser658 [KEA; PMID 17570479]; Ser757 [KEA; PMID 17570479]
- BCR: Ser459 [KEA; PMID 17570479]
- BIN1: Ser304 [KEA; PMID 17570479]
- BIRC5: Thr34 [KEA, Sparser; PMID 17570479, 12150824]
- BRD2: Ser298 [KEA; PMID 17570479]; Ser301 [KEA; PMID 17570479]
- BRD3: Ser263 [KEA; PMID 17570479]
- BRD4: Ser470 [KEA; PMID 17570479]
- BRMS1: Ser237 [REACH, Sparser; PMID 26730572, 29328377]
- BSN: Ser1481 [KEA; PMID 17570479]; Ser1492 [KEA; PMID 17570479]; Ser2810 [KEA; PMID 17570479]
- CABLES1: Ser313 [Sparser; PMID 11955625]
- CACNA1E: Ser2073 [KEA; PMID 17570479]
- CALD1: Ser462 [KEA; PMID 17570479]; Ser724 [KEA; PMID 17570479]
- CASP9: Thr125 [KEA; PMID 17570479]
- CAST: Ser243 [KEA; PMID 17570479]
- CBLC: Ser40 [KEA; PMID 17570479]
- CCND1: Thr286 [KEA; PMID 17570479]
- CCNK: Ser324 [KEA; PMID 17570479]; Ser329 [KEA; PMID 17570479]
- CDC25C: Thr130 [REACH, Sparser; PMID 28396830]
- CDC27: Ser364 [KEA; PMID 17570479]
- CDK1: Tyr15 [REACH; PMID 22289989]; Thr161 [Sparser; PMID 31358538]
- CDK13: Ser317 [KEA; PMID 17570479]; Ser383 [KEA; PMID 17570479]
- CDK2: Thr14 [REACH; PMID 10074425]; Tyr15 [REACH, RLIMS-P; PMID 10074425, 20462953]
- CDK9: Thr29 [RLIMS-P; PMID 23140174]; Thr186 [RLIMS-P; PMID 23140174]
- CDKN1A: Thr57 [REACH; PMID 20519948]; Ser114 [REACH; PMID 20519948]
- CDKN1B: Tyr88 [RLIMS-P; PMID 17254966]
- CDX2: Ser60 [KEA; PMID 17570479]
- CEP43: Ser156 [KEA; PMID 17570479]
- CHD3: Ser713 [KEA; PMID 17570479]
- CHD4: Ser1535 [KEA; PMID 17570479]; Ser1537 [KEA; PMID 17570479]
- CHEK1: Thr14 [REACH; PMID 21965652]; Ser345 [REACH; PMID 21965652]
- CIC: Ser1382 [KEA; PMID 17570479]
- CREBBP: Ser2063 [KEA; PMID 17570479]
- CRYAB: Ser19 [KEA; PMID 17570479]; Ser45 [KEA; PMID 17570479]
- CTDP1: Ser740 [KEA; PMID 17570479]
- CTNNB1: Ser33 [BEL-Large-Corpus, REACH; PMID 14985333, 32294900]; Ser37 [BEL-Large-Corpus; PMID 14985333]; Thr41 [BEL-Large-Corpus, REACH; PMID 14985333, 32294900]; Ser45 [BEL-Large-Corpus; PMID 14985333]
- CTTN: Ser418 [KEA; PMID 17570479]
- CUL4B: Thr31 [KEA; PMID 17570479]
- DAB2: Ser227 [KEA; PMID 17570479]; Ser401 [KEA; PMID 17570479]
- DAXX: Ser671 [KEA; PMID 17570479]
- DCLK1: Ser307 [KEA; PMID 17570479]
- DCX: Thr326 [KEA; PMID 17570479]
- DDIT3: Ser79 [KEA; PMID 17570479]
- DDX20: Ser714 [KEA; PMID 17570479]
- DDX42: Ser751 [KEA; PMID 17570479]
- DEAF1: Ser176 [KEA; PMID 17570479]
- DLGAP1: Ser134 [KEA; PMID 17570479]
- DMTN: Ser87 [KEA; PMID 17570479]; Ser92 [KEA; PMID 17570479]; Ser156 [KEA; PMID 17570479]
- DNM1: Ser774 [KEA; PMID 17570479]
- DOT1L: Ser297 [Sparser; PMID 32494624]
- DUT: Ser99 [KEA; PMID 17570479]
- DYNC1LI1: Thr513 [KEA; PMID 17570479]; Ser516 [KEA; PMID 17570479]
- DYNC1LI2: Ser194 [KEA; PMID 17570479]
- E2F1: Ser337 [KEA; PMID 17570479]; Ser375 [REACH, Sparser; PMID 16213134, 25101673]
- EGFR: Ser1026 [KEA; PMID 17570479]
- EIF2B5: Ser544 [KEA; PMID 17570479]
- EIF3B: Ser85 [KEA; PMID 17570479]
- EIF3C: Thr524 [KEA; PMID 17570479]
- EIF4B: Ser93 [KEA; PMID 17570479]; Ser504 [KEA; PMID 17570479]
- EIF4ENIF1: Ser586 [KEA; PMID 17570479]
- EIF4G2: Thr508 [KEA; PMID 17570479]
- EIF5B: Ser1168 [KEA; PMID 17570479]
- ELK1: Ser383 [KEA; PMID 17570479]; Ser389 [KEA; PMID 17570479]
- ELK3: Ser363 [KEA; PMID 17570479]
- EPB41L1: Ser546 [KEA; PMID 17570479]
- ERCC5: Thr338 [KEA; PMID 17570479]; Ser341 [KEA; PMID 17570479]; Ser526 [KEA; PMID 17570479]
- ERCC6: Ser158 [Sparser; PMID 29203878, 33920220]; Ser158 [Sparser; PMID 29203878, 33920220]
- ETS2: Thr72 [KEA; PMID 17570479]
- EZH2: Thr487 [KEA, Sparser; PMID 17570479, 33519211]
- FBXO4: Ser12 [KEA; PMID 17570479]
- FOS: Thr331 [KEA; PMID 17570479]
- FOSL2: Ser200 [KEA; PMID 17570479]
- FOXP3: Ser19 [REACH, Sparser; PMID 26441996, 31681337]
- GJC2: Ser372 [KEA; PMID 17570479]
- GTF2F1: Thr389 [KEA; PMID 17570479]
- GTF3C1: Ser1653 [KEA; PMID 17570479]
- H1-10: Ser31 [KEA; PMID 17570479]
- HDAC6: Ser22 [KEA; PMID 17570479]
- HIF1A: Ser668 [Sparser; PMID 30925920]
- HIRIP3: Ser125 [KEA; PMID 17570479]
- HMGA1: Thr77 [KEA; PMID 17570479]
- HSF1: Ser303 [KEA; PMID 17570479]; Ser307 [KEA; PMID 17570479]; Ser363 [KEA; PMID 17570479]
- IFI16: Ser153 [KEA; PMID 17570479]
- IRF2BPL: Ser659 [KEA; PMID 17570479]; Ser662 [KEA; PMID 17570479]
- IRS1: Ser312 [KEA; PMID 17570479]
- IRS2: Ser915 [KEA; PMID 17570479]; Ser1203 [KEA; PMID 17570479]
- JADE3: Ser85 [KEA; PMID 17570479]
- JPH1: Ser452 [KEA; PMID 17570479]
- JUN: Thr93 [KEA; PMID 17570479]; Thr239 [KEA; PMID 17570479]
- KDM1A: Thr59 [Sparser; PMID 32494624]
- KDM5C: Ser1359 [KEA; PMID 17570479]
- KHDRBS1: Ser58 [KEA; PMID 17570479]; Thr84 [KEA; PMID 17570479]
- KLF10: Thr93 [REACH, Sparser]
- KMT2A: Ser2866 [KEA; PMID 17570479]
- LBR: Ser84 [KEA; PMID 17570479]
- LMO7: Ser960 [KEA; PMID 17570479]; Ser988 [KEA; PMID 17570479]; Ser991 [KEA; PMID 17570479]; Ser1026 [KEA; PMID 17570479]; Thr1048 [KEA; PMID 17570479]
- MAD1L1: Ser428 [KEA; PMID 17570479]
- MAP1B: Ser1247 [KEA; PMID 17570479]; Ser1438 [KEA; PMID 17570479]
- MAP2: Ser1539 [KEA; PMID 17570479]; Thr1609 [KEA; PMID 17570479]
- MAP4K1: Ser368 [KEA; PMID 17570479]
- MAPK12: Ser3 [KEA; PMID 17570479]
- MAPK4: Ser196 [KEA; PMID 17570479]
- MAPK8IP1: Ser29 [KEA; PMID 17570479]; Ser197 [KEA; PMID 17570479]; Thr284 [KEA; PMID 17570479]
- MAPKAPK2: Thr25 [KEA; PMID 17570479]
- MAPT: Ser512 [KEA; PMID 17570479]; Thr522 [KEA; PMID 17570479]; Ser530 [KEA; PMID 17570479]
- MARK1: Ser403 [KEA; PMID 17570479]
- MECP2: Ser80 [KEA; PMID 17570479]
- MED1: Thr1051 [KEA; PMID 17570479]
- MEF2D: Ser180 [KEA; PMID 17570479]
- MGMT: Ser201 [KEA; PMID 17570479]
- MKI67: Ser1376 [KEA; PMID 17570479]
- MKNK2: Thr244 [KEA; PMID 17570479]; Thr249 [KEA; PMID 17570479]
- MSH6: Ser830 [KEA; PMID 17570479]
- MSL3: Ser400 [KEA; PMID 17570479]
- MTA1: Ser576 [KEA; PMID 17570479]
- MYCN: Thr58 [KEA; PMID 17570479]; Ser62 [KEA; PMID 17570479]
- NCF1: Ser345 [KEA; PMID 17570479]
- NCK2: Thr92 [KEA; PMID 17570479]
- NCOR1: Ser158 [KEA; PMID 17570479]; Ser172 [KEA; PMID 17570479]; Ser1977 [KEA; PMID 17570479]; Ser2120 [KEA; PMID 17570479]; Ser2184 [KEA; PMID 17570479]
- NCOR2: Ser1475 [Sparser; PMID 32266261]
- NDEL1: Ser198 [KEA; PMID 17570479]; Thr245 [KEA; PMID 17570479]
- NEUROD1: Ser259 [KEA; PMID 17570479]
- NFATC2: Ser99 [KEA; PMID 17570479]; Ser223 [KEA; PMID 17570479]; Ser330 [KEA; PMID 17570479]
- NFATC3: Ser211 [KEA; PMID 17570479]; Ser215 [KEA; PMID 17570479]
- NFATC4: Ser259 [REACH, Sparser; PMID 27893713]
- NFIC: Ser333 [KEA; PMID 17570479]; Ser339 [KEA; PMID 17570479]
- NOLC1: Ser623 [KEA; PMID 17570479]
- NOTCH2: Ser2070 [KEA; PMID 17570479]
- NR1D1: Ser23 [KEA; PMID 17570479]
- NSUN5: Ser327 [KEA; PMID 17570479]
- PAK1: Ser220 [KEA; PMID 17570479]
- PARP1: Ser785 [Sparser; PMID 31399520]; Ser786 [Sparser; PMID 31399520]
- PAXBP1: Ser62 [KEA; PMID 17570479]
- PCBP1: Ser190 [KEA; PMID 17570479]
- PCIF1: Ser144 [KEA; PMID 17570479]
- PCYT1A: Ser315 [KEA; PMID 17570479]; Ser329 [KEA; PMID 17570479]; Ser343 [KEA; PMID 17570479]
- PCYT1B: Ser315 [KEA; PMID 17570479]; Ser319 [KEA; PMID 17570479]
- PKP4: Ser336 [KEA; PMID 17570479]; Ser1049 [KEA; PMID 17570479]
- PLA2G4A: Ser505 [KEA; PMID 17570479]
- PLCB1: Ser982 [KEA; PMID 17570479]
- PLEC: Ser720 [KEA; PMID 17570479]
- PLK1: Thr210 [Sparser; PMID 33402344, 33771996]
- POLA1: Ser209 [KEA; PMID 17570479]
- POLR2A: Ser1934 [KEA; PMID 17570479]
- POP1: Ser730 [KEA; PMID 17570479]
- PPARA: Ser12 [KEA; PMID 17570479]
- PPARGC1A: Thr263 [KEA; PMID 17570479]; Ser266 [KEA; PMID 17570479]
- PPFIA1: Ser693 [KEA; PMID 17570479]
- PPIG: Thr358 [KEA; PMID 17570479]
- PPP1CB: Thr316 [KEA; PMID 17570479]
- PPP1R1B: Thr34 [KEA; PMID 17570479]
- PRICKLE3: Ser502 [KEA; PMID 17570479]
- PRRC2A: Thr610 [KEA; PMID 17570479]; Ser1219 [KEA; PMID 17570479]
- PSMA5: Ser56 [KEA; PMID 17570479]
- PSMD1: Thr311 [KEA; PMID 17570479]
- PTPN6: Ser591 [RLIMS-P; PMID 18617527]
- PTTG1: Ser165 [KEA; PMID 17570479]
- PUM2: Ser182 [KEA; PMID 17570479]
- RAG2: Thr490 [REACH, Sparser; PMID 24378843, 24765092, 28867784]
- RANBP2: Ser21 [KEA; PMID 17570479]; Ser2280 [KEA; PMID 17570479]; Ser2510 [KEA; PMID 17570479]
- RANGAP1: Ser442 [KEA; PMID 17570479]
- RAP1GAP: Ser484 [KEA; PMID 17570479]
- RAPGEF6: Ser1494 [KEA; PMID 17570479]
- RB1: Ser780 [REACH, Sparser; PMID 15530855, 24466208, 27862183, 29330290]
- RBBP6: Ser730 [KEA; PMID 17570479]; Ser1277 [KEA; PMID 17570479]
- RBBP8: Ser276 [REACH, Sparser; PMID 24982848]
- RBL1: Thr369 [KEA; PMID 17570479]; Ser749 [KEA; PMID 17570479]; Ser1041 [KEA; PMID 17570479]
- RBL2: Thr401 [KEA; PMID 17570479]; Ser672 [KEA; PMID 17570479]; Ser966 [KEA; PMID 17570479]; Thr986 [KEA; PMID 17570479]; Ser1035 [KEA; PMID 17570479]
- RBM14: Thr206 [KEA; PMID 17570479]
- RBM39: Ser136 [KEA; PMID 17570479]
- RBMX: Ser208 [KEA; PMID 17570479]
- RCAN1: Ser112 [KEA; PMID 17570479]
- REST: Ser864 [KEA; PMID 17570479]
- RIMS1: Ser895 [KEA; PMID 17570479]; Ser999 [KEA; PMID 17570479]
- RPS3: Thr221 [KEA, RLIMS-P; PMID 17570479, 28521470]
- RPS6KA1: Thr359 [KEA; PMID 17570479]; Ser363 [KEA; PMID 17570479]
- RPS6KA4: Ser343 [KEA; PMID 17570479]; Ser347 [KEA; PMID 17570479]
- RPS6KB1: Thr390 [KEA; PMID 17570479]; Ser434 [KEA; PMID 17570479]; Ser447 [KEA; PMID 17570479]
- RRBP1: Ser615 [KEA; PMID 17570479]
- RREB1: Ser36 [KEA; PMID 17570479]
- RUNX1: Thr14 [KEA; PMID 17570479]; Ser21 [KEA; PMID 17570479]
- RXRA: Ser260 [KEA; PMID 17570479]
- SAP30: Ser138 [KEA; PMID 17570479]
- SART1: Thr392 [KEA; PMID 17570479]
- SCAF4: Ser154 [KEA; PMID 17570479]
- SCML2: Ser499 [KEA; PMID 17570479]
- SEC24B: Ser1224 [KEA; PMID 17570479]
- SEPTIN5: Ser327 [KEA; PMID 17570479]
- SF1: Ser80 [KEA; PMID 17570479]; Ser82 [KEA; PMID 17570479]
- SGK1: Ser78 [KEA; PMID 17570479]
- SH3KBP1: Ser587 [KEA; PMID 17570479]
- SIN3A: Ser860 [KEA; PMID 17570479]; Ser1112 [KEA; PMID 17570479]
- SIPA1: Ser67 [KEA; PMID 17570479]
- SKP2: Ser72 [REACH, Sparser; PMID 22311674, 23807222, 25271736, 25788262, 28446188]
- SLC9A1: Ser723 [KEA; PMID 17570479]
- SLCO4A1: Ser40 [KEA; PMID 17570479]
- SMAD2: Thr220 [KEA; PMID 17570479]
- SMAD4: Thr277 [KEA; PMID 17570479]
- SMARCA5: Ser66 [KEA; PMID 17570479]
- SMARCAD1: Thr54 [KEA; PMID 17570479]
- SMARCC1: Ser330 [KEA; PMID 17570479]
- SMC4: Ser22 [KEA; PMID 17570479]
- SOS1: Ser1210 [KEA; PMID 17570479]
- SPAG9: Thr1264 [KEA; PMID 17570479]
- SPTBN1: Ser2102 [KEA; PMID 17570479]; Ser2169 [KEA; PMID 17570479]
- SQSTM1: Ser272 [KEA; PMID 17570479]
- SRRM1: Ser696 [KEA; PMID 17570479]; Ser707 [KEA; PMID 17570479]; Ser775 [KEA; PMID 17570479]
- SRRM2: Thr252 [KEA; PMID 17570479]; Ser351 [KEA; PMID 17570479]; Ser353 [KEA; PMID 17570479]; Thr367 [KEA; PMID 17570479]; Ser377 [KEA; PMID 17570479]; Thr384 [KEA; PMID 17570479]; Ser398 [KEA; PMID 17570479]; Ser424 [KEA; PMID 17570479]; Ser802 [KEA; PMID 17570479]; Thr866 [KEA; PMID 17570479]; Thr903 [KEA; PMID 17570479]; Ser908 [KEA; PMID 17570479]; Ser914 [KEA; PMID 17570479]; Ser924 [KEA; PMID 17570479]; Ser937 [KEA; PMID 17570479]; Ser954 [KEA; PMID 17570479]; Ser994 [KEA; PMID 17570479]; Thr1003 [KEA; PMID 17570479]; Ser1073 [KEA; PMID 17570479]; Ser1083 [KEA; PMID 17570479]; Ser1103 [KEA; PMID 17570479]; Ser1179 [KEA; PMID 17570479]; Thr1453 [KEA; PMID 17570479]; Ser1499 [KEA; PMID 17570479]; Ser1713 [KEA; PMID 17570479]; Ser1727 [KEA; PMID 17570479]; Ser1831 [KEA; PMID 17570479]; Thr1844 [KEA; PMID 17570479]; Thr1880 [KEA; PMID 17570479]; Thr1962 [KEA; PMID 17570479]; Ser2046 [KEA; PMID 17570479]; Ser2071 [KEA; PMID 17570479]; Thr2092 [KEA; PMID 17570479]; Thr2104 [KEA; PMID 17570479]; Ser2272 [KEA; PMID 17570479]; Ser2382 [KEA; PMID 17570479]; Ser2398 [KEA; PMID 17570479]; Thr2409 [KEA; PMID 17570479]; Ser2426 [KEA; PMID 17570479]; Ser2449 [KEA; PMID 17570479]; Ser2581 [KEA; PMID 17570479]; Ser2694 [KEA; PMID 17570479]
- SRRT: Thr543 [KEA; PMID 17570479]
- SRSF2: Ser190 [KEA; PMID 17570479]
- SRSF6: Ser316 [KEA; PMID 17570479]
- SRSF7: Ser192 [KEA; PMID 17570479]; Ser227 [KEA; PMID 17570479]; Ser233 [KEA; PMID 17570479]
- STAT3: Ser727 [KEA; PMID 17570479]
- STAT5B: Ser731 [KEA; PMID 17570479]
- STMN2: Ser73 [KEA; PMID 17570479]
- STX7: Thr78 [KEA; PMID 17570479]
- STXBP1: Thr574 [KEA; PMID 17570479]
- SYAP1: Thr248 [KEA; PMID 17570479]
- SYN1: Ser67 [KEA; PMID 17570479]; Ser427 [KEA; PMID 17570479]; Ser438 [KEA; PMID 17570479]; Ser553 [KEA; PMID 17570479]
- TACC3: Ser434 [KEA; PMID 17570479]
- TAL2: Ser100 [KEA; PMID 17570479]
- TCF3: Thr355 [KEA; PMID 17570479]
- TFAP4: Ser124 [KEA; PMID 17570479]
- THRAP3: Ser320 [KEA; PMID 17570479]; Ser682 [KEA; PMID 17570479]
- TJP2: Ser174 [KEA; PMID 17570479]; Ser266 [KEA; PMID 17570479]; Ser296 [KEA; PMID 17570479]
- TLE3: Ser263 [KEA; PMID 17570479]; Ser286 [KEA; PMID 17570479]
- TLK1: Ser159 [KEA; PMID 17570479]
- TLK2: Ser99 [KEA; PMID 17570479]
- TOPORS: Ser98 [KEA; PMID 17570479]
- TP53: Ser15 [Sparser; PMID 31804459]; Ser46 [Sparser; PMID 31804459]
- TP53BP1: Ser380 [KEA; PMID 17570479]; Ser1114 [KEA; PMID 17570479]; Thr1638 [KEA; PMID 17570479]
- TPD52L2: Ser206 [KEA; PMID 17570479]
- TPI1: Ser80 [REACH; PMID 34140692]
- TRA2B: Ser264 [KEA; PMID 17570479]
- TSC1: Thr417 [KEA; PMID 17570479]
- UBE2E3: Ser12 [KEA; PMID 17570479]
- UBE4B: Ser31 [KEA; PMID 17570479]
- UBTF: Thr201 [KEA; PMID 17570479]
- USP37: Ser858 [Sparser; PMID 33643814]
- USP5: Thr623 [KEA; PMID 17570479]
- USP6NL: Ser585 [KEA; PMID 17570479]
- WTAP: Ser306 [KEA; PMID 17570479]
- XRCC4: Thr233 [Sparser; PMID 28500754]
- XRN2: Ser448 [KEA; PMID 17570479]
- YBX3: Ser34 [KEA; PMID 17570479]
- ZC3HAV1: Ser378 [KEA; PMID 17570479]
- ZHX3: Ser946 [KEA; PMID 17570479]
- ZMYM2: Ser838 [KEA; PMID 17570479]
- ZMYM3: Thr817 [KEA; PMID 17570479]
- ZMYND8: Ser490 [KEA; PMID 17570479]; Ser547 [KEA; PMID 17570479]
- ZNF217: Ser407 [KEA; PMID 17570479]; Ser795 [KEA; PMID 17570479]